Organism: Tarenaya hassleriana
Source: SpiderflowerCyc enzyme list, placed on PMN pathways by enzyme name (computationally predicted pathway/genome database)

Steps:
1. (3S)-2,3-epoxy-2,3-dihydrosqualene => cycloartenol (EC 5.4.99.8)
   enzyme: cycloartenol synthase, encoded by LOC104815309

Genes (1): LOC104815309

This is the pathway cycloartenol biosynthesis

Identifier: PWY-8028
Pathway class: Sterol Biosynthesis; Triterpenoid Biosynthesis
Linked pathways: cycloartenol -> ergosterol biosynthesis II; (3S)-2,3-epoxy-2,3-dihydrosqualene -> epoxysqualene biosynthesis
Evidence in the reference record: experimental
References: PMID 18154734

Summary (from the reference record of this pathway):
Oxidosqualene cyclases (OSCs) are among the most conserved sterol bosynthetic enzymes at the sequence level, and homologues have been detected in all species capable of sterol synthesis. There are two main types of sterols-producing OSCs based on the end product of the cyclization: EC 5.4.99.7, lanosterol synthase, which is found in animals, fungi, choanozoa, trypanosomatids, dinoflagellates, and some bacteria such as Methylococcus capsulatus; and EC 5.4.99.8, cycloartenol synthase, which is found in higher plants, red and green algae, amoebozoa, diatoms, euglenids, heterolobosea and some bacteria such as Stigmatella aurantiaca (see cycloartenol biosynthesis) [PMID 12519197, 24596261]. A rare third type is EC 5.4.99.47, parkeol synthase [PMID 21526825]. The reaction catalyzed by OSCs is remarkably complex [PMID 16754609]. The key steps in the cyclization include: 1. Positioning of squalene 2,3-epoxide in a prefolded configuration within the active site. 2. Protonation of the epoxide group by a catalytic acid. 3. Ring formation, during which cation intermediates are stabilized by cation–π interactions with aromatic residues of the active site, followed by migration of the cation out to C20. 4. Skeletal rearrangement via hydride- and methyl-shifts (largely spontaneous) as the proton migrates back to a region of high π-electron density around the B/C rings. 5. Deprotonation by basic residues to quench the final protosteryl cation; the position of the deprotonation determines the OSC product (lanosterol versus cycloartenol). It has been proposed that the ancestral sterol biosynthesis pathway produced cycloartenol as a final product, and that the evolution of the pathway beyond cycloartenol took place only as a result of the rising concentrations of oxygen in the atmosphere following the onset of photosynthesis [PMID 9383366].
